A KEGG organism pathway
Organism: Oceanobacillus iheyensis (Prokaryotes > Bacteria > Bacilli > Oceanobacillus)
Genes are placed on KEGG's reference pathway by orthology. The organism may not use every step.

Reactions:
  1-Hydroxymethylnaphthalene => 1-Naphthaldehyde. 1-Hydroxymethylnaphthalene + NAD+ <=> 1-Naphthaldehyde + NADH + H+ (R06917, EC 1.1.1.1). Catalysed by alcohol dehydrogenase: OB2801.
  (2-Naphthyl)methanol => 2-Naphthaldehyde. (2-Naphthyl)methanol + NAD+ <=> 2-Naphthaldehyde + NADH + H+ (R06927, EC 1.1.1.1). Catalysed by alcohol dehydrogenase: OB2801.

Name of this pathway: Naphthalene degradation - Oceanobacillus iheyensis
KEGG pathway oih00626
Class: Metabolism > Xenobiotics biodegradation and metabolism
